Organism: Triticum aestivum
Source: MapMan bin assignment (PLAZA 5.0)

Genes assigned to this bin (3):
- LOC123061119 (exportin-7-A)
- LOC123078190 (exportin-7-A)
- LOC123069703 (exportin-7-B)

MapMan bin: Protein translocation > nucleus > nucleocytoplasmic transport > cargo receptor activities > export karyopherin (XPO7)
Identifier: 23.5.1.2.14
Parent bin: Protein translocation > nucleus > nucleocytoplasmic transport > cargo receptor activities
